AGORA2 Bacteroides uniformis ERR2230159: Peptide metabolism
Organism: Bacteroides uniformis ERR2230159
18 reactions and 5 genes.

1. Hydrolysis of L-alanyl-L-aspartate (ALAASP1c), EC 3.4.11.23
   L-alanyl-L-aspartate + H2O ⇌ L-alanine + L-aspartate  (cytosol)
   Genes: (ERR2230159.contigs.RAST.CDS.388 or ERR2230159.contigs.RAST.CDS.2708) or (ERR2230159.contigs.RAST.CDS.1462 or ERR2230159.contigs.RAST.CDS.589) or ERR2230159.contigs.RAST.CDS.4168

2. Hydrolysis of L-alanyl-L-glutamine (ALAGLN1c), EC 3.4.11.23
   L-alanyl-L-glutamine + H2O ⇌ L-alanine + L-glutamine  (cytosol)
   Genes: (ERR2230159.contigs.RAST.CDS.388 or ERR2230159.contigs.RAST.CDS.2708) or (ERR2230159.contigs.RAST.CDS.589 or ERR2230159.contigs.RAST.CDS.1462) or ERR2230159.contigs.RAST.CDS.4168

3. Hydrolysis of L-alanyl-L-glutamate (ALAGLU1c), EC 3.4.11.23
   L-alanyl-L-glutamate + H2O ⇌ L-alanine + L-glutamate  (cytosol)
   Genes: (ERR2230159.contigs.RAST.CDS.2708 or ERR2230159.contigs.RAST.CDS.388) or (ERR2230159.contigs.RAST.CDS.589 or ERR2230159.contigs.RAST.CDS.1462) or ERR2230159.contigs.RAST.CDS.4168

4. Hydrolysis of L-alanylglycine (ALAGLY1c), EC 3.4.11.23
   L-alanylglycine + H2O ⇌ L-alanine + Glycine  (cytosol)
   Genes: (ERR2230159.contigs.RAST.CDS.2708 or ERR2230159.contigs.RAST.CDS.388) or (ERR2230159.contigs.RAST.CDS.1462 or ERR2230159.contigs.RAST.CDS.589) or ERR2230159.contigs.RAST.CDS.4168

5. Hydrolysis of L-alanyl-L-histidine (ALAHIS1c), EC 3.4.11.23
   L-alanyl-L-histidine + H2O ⇌ L-alanine + L-histidine  (cytosol)
   Genes: (ERR2230159.contigs.RAST.CDS.2708 or ERR2230159.contigs.RAST.CDS.388) or (ERR2230159.contigs.RAST.CDS.1462 or ERR2230159.contigs.RAST.CDS.589) or ERR2230159.contigs.RAST.CDS.4168

6. Hydrolysis of L-alanyl-L-leucine (ALALEU1c), EC 3.4.11.23
   L-alanyl-L-leucine + H2O ⇌ L-alanine + L-leucine  (cytosol)
   Genes: (ERR2230159.contigs.RAST.CDS.2708 or ERR2230159.contigs.RAST.CDS.388) or (ERR2230159.contigs.RAST.CDS.589 or ERR2230159.contigs.RAST.CDS.1462) or ERR2230159.contigs.RAST.CDS.4168

7. Hydrolysis of L-alanyl-L-threonine (ALATHR1c), EC 3.4.11.23
   L-alanyl-L-threonine + H2O ⇌ L-alanine + L-threonine  (cytosol)
   Genes: (ERR2230159.contigs.RAST.CDS.2708 or ERR2230159.contigs.RAST.CDS.388) or (ERR2230159.contigs.RAST.CDS.1462 or ERR2230159.contigs.RAST.CDS.589) or ERR2230159.contigs.RAST.CDS.4168

8. Hydrolysis of L-methionyl-L-alanine (METALA1c), EC 3.4.11.23
   H2O + L-methionyl-L-alanine ⇌ L-alanine + L-methionine  (cytosol)
   Genes: (ERR2230159.contigs.RAST.CDS.388 or ERR2230159.contigs.RAST.CDS.2708) or (ERR2230159.contigs.RAST.CDS.1462 or ERR2230159.contigs.RAST.CDS.589) or ERR2230159.contigs.RAST.CDS.4168

9. Hydrolysis of Glycyl-L-methionine (GLYMET1c), EC 3.4.11.23
   Glycyl-L-methionine + H2O ⇌ Glycine + L-methionine  (cytosol)
   Genes: (ERR2230159.contigs.RAST.CDS.388 or ERR2230159.contigs.RAST.CDS.2708) or (ERR2230159.contigs.RAST.CDS.589 or ERR2230159.contigs.RAST.CDS.1462) or ERR2230159.contigs.RAST.CDS.4168

10. Hydrolysis of Glycyl-L-asparagine (GLYASN1c), EC 3.4.11.23
   Glycyl-L-asparagine + H2O ⇌ L-asparagine + Glycine  (cytosol)
   Genes: (ERR2230159.contigs.RAST.CDS.388 or ERR2230159.contigs.RAST.CDS.2708) or (ERR2230159.contigs.RAST.CDS.589 or ERR2230159.contigs.RAST.CDS.1462) or ERR2230159.contigs.RAST.CDS.4168

11. Hydrolysis of Glycyl-L-aspartate (GLYASP1c), EC 3.4.11.23
   Glycyl-L-aspartate + H2O ⇌ L-aspartate + Glycine  (cytosol)
   Genes: (ERR2230159.contigs.RAST.CDS.2708 or ERR2230159.contigs.RAST.CDS.388) or (ERR2230159.contigs.RAST.CDS.1462 or ERR2230159.contigs.RAST.CDS.589) or ERR2230159.contigs.RAST.CDS.4168

12. Hydrolysis of Glycyl-L-glutamine (GLYGLN1c), EC 3.4.11.23
   Glycyl-L-glutamine + H2O ⇌ L-glutamine + Glycine  (cytosol)
   Genes: (ERR2230159.contigs.RAST.CDS.388 or ERR2230159.contigs.RAST.CDS.2708) or (ERR2230159.contigs.RAST.CDS.1462 or ERR2230159.contigs.RAST.CDS.589) or ERR2230159.contigs.RAST.CDS.4168

13. Hydrolysis of Glycyl-L-glutamate (GLYGLU1c), EC 3.4.11.23
   Glycyl-L-glutamate + H2O ⇌ L-glutamate + Glycine  (cytosol)
   Genes: (ERR2230159.contigs.RAST.CDS.2708 or ERR2230159.contigs.RAST.CDS.388) or (ERR2230159.contigs.RAST.CDS.589 or ERR2230159.contigs.RAST.CDS.1462) or ERR2230159.contigs.RAST.CDS.4168

14. Hydrolysis of Glycylleucine (GLYLEUHYDROc), EC 3.4.11.2
   Glycylleucine + H2O ⇌ Glycine + L-leucine  (cytosol)
   Genes: (ERR2230159.contigs.RAST.CDS.2708 or ERR2230159.contigs.RAST.CDS.388) or (ERR2230159.contigs.RAST.CDS.1462 or ERR2230159.contigs.RAST.CDS.589) or ERR2230159.contigs.RAST.CDS.4168

15. Hydrolysis of Glycylphenylalanine (GLYPHEHYc), EC 3.4.11.2
   Glycylphenylalanine + H2O ⇌ Glycine + L-phenylalanine  (cytosol)
   Genes: (ERR2230159.contigs.RAST.CDS.2708 or ERR2230159.contigs.RAST.CDS.388) or (ERR2230159.contigs.RAST.CDS.589 or ERR2230159.contigs.RAST.CDS.1462) or ERR2230159.contigs.RAST.CDS.4168

16. Hydrolysis of Prolylglycine (GLYPROPRO1c), EC 3.4.13.18
   Glycylproline + H2O ⇌ Glycine + L-proline  (cytosol)
   Genes: (ERR2230159.contigs.RAST.CDS.2708 or ERR2230159.contigs.RAST.CDS.388) or (ERR2230159.contigs.RAST.CDS.589 or ERR2230159.contigs.RAST.CDS.1462) or ERR2230159.contigs.RAST.CDS.4168

17. Hydrolysis of Glycyl-L-tyrosine (GLYTYR1c), EC 3.4.11.23
   Glycyl-L-tyrosine + H2O ⇌ Glycine + L-tyrosine  (cytosol)
   Genes: (ERR2230159.contigs.RAST.CDS.388 or ERR2230159.contigs.RAST.CDS.2708) or (ERR2230159.contigs.RAST.CDS.589 or ERR2230159.contigs.RAST.CDS.1462) or ERR2230159.contigs.RAST.CDS.4168

18. Gly-Cys aminopeptidase (AMPTASEGC)
   Gly-Cys + H2O → L-cysteine + Glycine  (cytosol)
   Genes: (ERR2230159.contigs.RAST.CDS.2708 or ERR2230159.contigs.RAST.CDS.388) or (ERR2230159.contigs.RAST.CDS.1462 or ERR2230159.contigs.RAST.CDS.589) or ERR2230159.contigs.RAST.CDS.4168